Pathway: Streptomycin biosynthesis - Aquicella siphonis
KEGG pathway asip00521
Organism: Aquicella siphonis (Prokaryotes > Bacteria > other Gammaproteobacteria > Aquicella)
Derived from the reference map by orthology, which does not show that the pathway is active here.
Class: Metabolism > Biosynthesis of other secondary metabolites

dTDP-L-Rha biosynthesis, Glc-1P => dTDP-L-Rha (module M00793, complete in this genome)
1. D-Glucose 1-phosphate => dTDP-glucose. dTTP + D-Glucose 1-phosphate <=> Diphosphate + dTDP-glucose (R02328, EC 2.7.7.24). Catalysed by glucose-1-phosphate thymidylyltransferase: rmlA1 (AQUSIP_16380).
2. dTDP-glucose => dTDP-4-oxo-6-deoxy-D-glucose. dTDP-glucose <=> dTDP-4-oxo-6-deoxy-D-glucose + H2O (R06513, EC 4.2.1.46). Catalysed by dTDP-glucose 4,6-dehydratase: rfbB (AQUSIP_16410).
3. dTDP-4-oxo-6-deoxy-D-glucose <=> dTDP-4-dehydro-beta-L-rhamnose (R06514, EC 5.1.3.13). Catalysed by dTDP-4-dehydrorhamnose 3,5-epimerase: rmlC (AQUSIP_16390).
4. dTDP-4-dehydro-beta-L-rhamnose => dTDP-L-rhamnose. dTDP-L-rhamnose + NADP+ <=> dTDP-4-dehydro-beta-L-rhamnose + NADPH + H+ (R02777, EC 1.1.1.133). Catalysed by dTDP-4-dehydrorhamnose reductase: rmlD (AQUSIP_16400).

Further reactions
  D-Glucose 1-phosphate <=> D-Glucose 6-phosphate (R08639, EC 5.4.2.2). Catalysed by phosphomannomutase / phosphoglucomutase: algC (AQUSIP_01760).
  1D-myo-Inositol 3-phosphate => myo-Inositol. 1D-myo-Inositol 3-phosphate + H2O <=> myo-Inositol + Orthophosphate (R01187, EC 3.1.3.25). Catalysed by myo-inositol-1(or 4)-monophosphatase: suhB_1 (AQUSIP_05290), suhB_2 (AQUSIP_19470).
  myo-Inositol => 2,4,6/3,5-Pentahydroxycyclohexanone. myo-Inositol + NAD+ <=> 2,4,6/3,5-Pentahydroxycyclohexanone + NADH + H+ (R01183, EC 1.1.1.18). Catalysed by myo-inositol 2-dehydrogenase / D-chiro-inositol 1-dehydrogenase: idhA (AQUSIP_07760).
  D-Glucose => D-Glucose 6-phosphate. ATP + D-Glucose <=> ADP + D-Glucose 6-phosphate (R00299, EC 2.7.1.2). Catalysed by glucokinase: glk (AQUSIP_17620).

Modules complete in this genome
  dTDP-L-Rha biosynthesis, Glc-1P => dTDP-L-Rha (M00793)
